Integrated stress response (ISR) signaling pathway - Zalophus californianus (California sea lion)
KEGG pathway zca04156
Organism: Zalophus californianus (California sea lion) (Eukaryotes > Animals > Mammals > Carnivora)
Genes are placed on KEGG's reference pathway by orthology. The organism may not use every step.
Class: Cellular Processes > Cell growth and death

Genes
- EIF2S1 (113909121): eukaryotic translation initiation factor 2 subunit 1 [K03237]
- EIF2S2 (113937035): translation initiation factor 2 subunit 2 [K03238]
- EIF2B1 (113912617): translation initiation factor eIF-2B subunit alpha [K03239]
- EIF2B5 (113918607): translation initiation factor eIF-2B subunit epsilon [K03240]
- EIF2B3 (113932791): translation initiation factor eIF-2B subunit gamma [K03241]
- 113915868: LOW QUALITY PROTEIN: eukaryotic translation initiation factor 2 subunit 3, X-linked-like [K03242]
- EIF2B4 (113938112): translation initiation factor eIF-2B subunit delta [K03680]
- EIF2B2 (113909872): translation initiation factor eIF-2B subunit beta [K03754]
- HSPA9 (113929725): molecular chaperone DnaK [K04043]
- HSPD1 (113920960): 60 kDa heat shock protein, mitochondrial [K04077; EC 5.6.1.7]
- 113935353: 60 kDa heat shock protein, mitochondrial-like [K04077; EC 5.6.1.7]
- HSP90AA1 (113909364): heat shock protein HSP 90-alpha [K04079]
- 113920779: molecular chaperone HtpG [K04079]
- HSP90AB1 (113926602): heat shock protein HSP 90-beta [K04079]
- 113927654: molecular chaperone HtpG [K04079]
- 113938319: molecular chaperone HtpG [K04079]
- ATF4 (113921771): cyclic AMP-dependent transcription factor ATF-4 [K04374]
- DDIT3 (113922091): DNA damage-inducible transcript 3 protein [K04452]
- 113915274: tumor necrosis factor receptor superfamily member 10A/B [K04722]
- PPP1CC (113912840): serine/threonine-protein phosphatase PP1-gamma catalytic subunit [K06269; EC 3.1.3.16]
- PPP1CA (113914784): serine/threonine-protein phosphatase PP1-alpha catalytic subunit [K06269; EC 3.1.3.16]
- PPP1CB (113937582): serine/threonine-protein phosphatase PP1-beta catalytic subunit [K06269; EC 3.1.3.16]
- MTOR (113929550): serine/threonine-protein kinase mTOR isoform X1 [K07203; EC 2.7.11.1]
- RPTOR (113939022): regulatory-associated protein of mTOR isoform X1 [K07204]
- CHAC1 (113909637): glutathione-specific gamma-glutamylcyclotransferase 1 [K07232; EC 4.3.2.7]
- CHAC2 (113937979): glutathione-specific gamma-glutamylcyclotransferase 2 [K07232; EC 4.3.2.7]
- MLST8 (113933613): target of rapamycin complex subunit LST8 isoform X1 [K08266]
- DDIT4 (113923816): DNA damage-inducible transcript 4 protein [K08270]
- 113911708: gamma-aminobutyric acid receptor-associated protein-like 2 [K08341]
- GABARAPL1 (113922050): gamma-aminobutyric acid receptor-associated protein-like 1 isoform X1 [K08341]
- 113930898: gamma-aminobutyric acid receptor-associated protein-like [K08341]
- 113932696: gamma-aminobutyric acid receptor-associated protein-like [K08341]
- GABARAPL2 (113935325): gamma-aminobutyric acid receptor-associated protein-like 2 [K08341]
- 113938234: gamma-aminobutyric acid receptor-associated protein-like [K08341]
- GABARAP (113939367): gamma-aminobutyric acid receptor-associated protein [K08341]
- LONP1 (113917844): lon protease homolog, mitochondrial [K08675; EC 3.4.21.53]
- EIF2AK3 (113937908): eukaryotic translation initiation factor 2-alpha kinase 3 isoform X1 [K08860; EC 2.7.11.1]
- ATF5 (113935947): activating transcription factor 5 [K09044]
- HSPA5 (113934315): endoplasmic reticulum chaperone BiP [K09490; EC 5.6.1.10]
- PMAIP1 (113913342): phorbol-12-myristate-13-acetate-induced protein 1 [K10131]
- BBC3 (113936070): bcl-2-binding component 3 [K10132]
- TELO2 (113932140): telomere length regulation protein TEL2 homolog isoform X1 [K11137]
- PPP1R15A (113936268): protein phosphatase 1 regulatory subunit 15A [K14019]
- tRNA-Met (4355814): tRNA Met [K14230]
- AKT1S1 (113935934): proline-rich AKT1 substrate 1 isoform X1 [K16184]
- EIF2AK1 (113931882): eukaryotic translation initiation factor 2-alpha kinase 1 isoform X1 [K16194; EC 2.7.11.1]
- EIF2AK2 (113937743): interferon-induced, double-stranded RNA-activated protein kinase isoform X1 [K16195; EC 2.7.11.1]
- EIF2AK4 (113908957): eIF-2-alpha kinase GCN2 isoform X1 [K16196; EC 2.7.11.1]
- PPP1R15B (113932498): protein phosphatase 1 regulatory subunit 15B [K17558]
- TRIB3 (113938330): tribbles homolog 3 [K19518]
- GRB10 (113910944): growth factor receptor-bound protein 10 [K20064]
- DEPTOR (113915995): DEP domain-containing mTOR-interacting protein isoform X1 [K20402]
- TTI1 (113937363): TELO2-interacting protein 1 homolog isoform X1 [K20403]
- FGF21 (113936764): fibroblast growth factor 21 [K22429]
- 113917607: coiled-coil-helix-coiled-coil-helix domain-containing protein 2-like [K22758]
- 113931220: coiled-coil-helix-coiled-coil-helix domain-containing protein 2-like [K22758]
- CHCHD10 (113913191): coiled-coil-helix-coiled-coil-helix domain-containing protein 10 [K22759]
- OMA1 (113933225): metalloendopeptidase OMA1, mitochondrial [K23010; EC 3.4.24.-]
